Organism: Lolium perenne
Source: MapMan bin assignment (PLAZA 5.0)

Cysteine desulfurase component NFS2 (1):
V3.Lp_chr4_0G12692

Cysteine desulfurase activator component (1):
V3.Lp_chr5_0G5958

MapMan bin: Coenzyme metabolism > iron-sulfur cluster assembly machinery > plastidial SUF system > assembly phase > SUF-SE sulfur transfer complex
Identifier: 7.11.1.1.2
Parent bin: Coenzyme metabolism > iron-sulfur cluster assembly machinery > plastidial SUF system > assembly phase
Child terms with annotated genes: Coenzyme metabolism > iron-sulfur cluster assembly machinery > plastidial SUF system > assembly phase > SUF-SE sulfur transfer complex > cysteine desulfurase component NFS2 (1); Coenzyme metabolism > iron-sulfur cluster assembly machinery > plastidial SUF system > assembly phase > SUF-SE sulfur transfer complex > cysteine desulfurase activator component SUF-E2/3 (1)
